L-proline biosynthesis in Tautonia sociabilis

Class: Amino-acid biosynthesis. Proteins placed by automatic annotation (unreviewed entries).

Sub-pathway: L-glutamate 5-semialdehyde from L-glutamate
Step 1 of 2: glutamate 5-kinase (EC 2.7.2.11). Genes: proB (TsocGM_07525, A0A432MMM7)
  L-glutamate + ATP = L-glutamyl 5-phosphate + ADP [RHEA:14877]
Step 2 of 2: glutamate-5-semialdehyde dehydrogenase (EC 1.2.1.41). Genes: proA (TsocGM_16645, A0A432MHD9)
  L-glutamate 5-semialdehyde + phosphate + NADP(+) = L-glutamyl 5-phosphate + NADPH + H(+) [RHEA:19541]

Sub-pathway: L-proline from L-glutamate 5-semialdehyde
Step 1 of 1: pyrroline-5-carboxylate reductase (EC 1.5.1.2). Genes: proC (TsocGM_13480, A0A432MIP0)
  L-proline + NAD(+) = (S)-1-pyrroline-5-carboxylate + NADH + 2 H(+) [RHEA:14105]
  L-proline + NADP(+) = (S)-1-pyrroline-5-carboxylate + NADPH + 2 H(+) [RHEA:14109]
